Gluconeogenesis in Lentibacillus persicus

Class: Carbohydrate biosynthesis. Proteins placed by automatic annotation (unreviewed entries).

Member: glucose-6-phosphate isomerase (EC 5.3.1.9). Genes: pgi (SAMN05216238_10637, A0A1I1WFG4)
  alpha-D-glucose 6-phosphate = beta-D-fructose 6-phosphate [RHEA:11816]
Member: triose-phosphate isomerase (EC 5.3.1.1). Genes: tpiA (SAMN05216238_106143, A0A1I1WKZ6)
  D-glyceraldehyde 3-phosphate = dihydroxyacetone phosphate [RHEA:18585]
Member: phosphoenolpyruvate carboxykinase (ATP) (EC 4.1.1.49). Genes: pckA (SAMN05216238_10612, A0A1I1WEB1)
  oxaloacetate + ATP = phosphoenolpyruvate + ADP + CO2 [RHEA:18617]
Member: L-serine ammonia-lyase (EC 4.3.1.17). Genes: SAMN05216238_104204 (A0A1I1VER5)
  L-serine = pyruvate + NH4(+) [RHEA:19169]
